# Integrated stress response (ISR) signaling pathway - Neisseria animalis
KEGG pathway naq04156
Organism: Neisseria animalis (Prokaryotes > Bacteria > Betaproteobacteria > Neisseria)
Derived from the reference map by orthology, which does not show that the pathway is active here.
Class: Cellular Processes > Cell growth and death

[Genes]
- D0T90_03715: tRNA-Met [K14230]
- D0T90_04315: tRNA-Met [K14230]
- D0T90_07120: tRNA-Met [K14230]
- dnaK (D0T90_08015): molecular chaperone DnaK [K04043]
- groL (D0T90_02190): chaperonin GroEL [K04077; EC 5.6.1.7]
